D-alanine biosynthesis in Streptococcus ovuberis

Class: Amino-acid biosynthesis. Proteins placed by automatic annotation (unreviewed entries).

Sub-pathway: D-alanine from L-alanine
Step 1 of 1: alanine racemase (EC 5.1.1.1). Genes: HF992_03590 (A0A7X6S0M9)
  L-alanine = D-alanine [RHEA:20249]
